AMP biosynthesis via de novo pathway in Spiroplasma clarkii

Class: Purine metabolism. Proteins placed by automatic annotation (unreviewed entries).

Sub-pathway: AMP from IMP
Step 1 of 2: adenylosuccinate synthase (EC 6.3.4.4). Genes: purA (SCLAR_v1c13680, A0A2K8KQK6)
  IMP + L-aspartate + GTP = N(6)-(1,2-dicarboxyethyl)-AMP + GDP + phosphate + 2 H(+) [RHEA:15753]
Step 2 of 2: adenylosuccinate lyase (EC 4.3.2.2). Genes: purB (SCLAR_v1c13670, A0A2K8KIY8)
  (2S)-2-[5-amino-1-(5-phospho-beta-D-ribosyl)imidazole-4-carboxamido]succinate = 5-amino-1-(5-phospho-beta-D-ribosyl)imidazole-4-carboxamide + fumarate [RHEA:23920]
  N(6)-(1,2-dicarboxyethyl)-AMP = fumarate + AMP [RHEA:16853]
